Siroheme biosynthesis in Sporomusa ovata

Class: Porphyrin-containing compound metabolism. Proteins placed by automatic annotation (unreviewed entries).

Sub-pathway: sirohydrochlorin from precorrin-2
Step 1 of 1: precorrin-2 dehydrogenase (EC 1.3.1.76). Genes: SpAn4DRAFT_2066 (A0A0U1KUJ1)
  precorrin-2 + NAD(+) = sirohydrochlorin + NADH + 2 H(+) [RHEA:15613]
